Reactions with no subsystem in Bacillus weihaiensis Alg07
Subsystem of EMBL GEMs Bacillus weihaiensis Alg07, a genome-scale metabolic model of Bacillus weihaiensis Alg07. It holds 16 reactions and 13 genes.

reaction | equation | compartment | EC | gene rule | PMID
ECOAH5_2: 3 hydroxyacyl CoA dehydratase  3 hydroxydodecanoyl CoA | (S)-3-Hydroxydodecanoyl-CoA <-> H2O + Trans Dodec 2 enoyl CoA | cytosol | - | WP_072578938.1 or WP_072579641.1 | -
FLDO: NAD(P)H-flavin oxidoreductase | Reduced FMN + Nicotinamide adenine dinucleotide phosphate -> FMN + H+ + Nicotinamide adenine dinucleotide phosphate - reduced | cytosol | 1.5.1.39 | WP_072580947.1 | -
GTHPe_1: Glutathione peroxidase | Oxidized glutathione + 2 H2O <-> 2 Reduced glutathione + Hydrogen peroxide | extracellular space | - | WP_072579475.1 | -
HACD1_2: 3 hydroxyacyl CoA dehydrogenase  acetoacetyl CoA | Acetoacetyl-CoA + H+ + Nicotinamide adenine dinucleotide - reduced <-> Nicotinamide adenine dinucleotide + S 3 Hydroxybutyryl CoA | cytosol | - | WP_072578128.1 or WP_072578559.1 | -
ECOAH1_2: 3 hydroxyacyl CoA dehydratase  3 hydroxybutanoyl CoA | S 3 Hydroxybutyryl CoA <-> Crotonoyl-CoA + H2O | cytosol | - | WP_072578938.1 or WP_072579641.1 | -
ICH: IMP cyclohydrolase | 5-Formamido-1-(5-phospho-D-ribosyl)imidazole-4-carboxamide -> H2O + IMP | cytosol | 3.5.4.10 | WP_072581289.1 | -
MMSAD1_1: Methylmalonate semialdehyde dehydrogenase | Coenzyme A + Nicotinamide adenine dinucleotide + 2R 2 Methyl 3 oxopropanoate -> CO2 + Nicotinamide adenine dinucleotide - reduced + Propanoyl-CoA | cytosol | - | WP_072581107.1 | -
NCTPPRT: Nicotinate phosphoribosyltransferase | Nicotinate D-ribonucleotide + Diphosphate <-> H+ + Nicotinate + 5-Phospho-alpha-D-ribose 1-diphosphate | cytosol | - | WP_072579910.1 | -
PGK_1: Phosphoglycerate kinase | 3-Phospho-D-glyceroyl phosphate + ADP <-> 3-Phospho-D-glycerate + ATP | cytosol | - | WP_072578457.1 | -
PGM_1: Phosphoglycerate mutase | 3-Phospho-D-glycerate <-> D-Glycerate 2-phosphate | cytosol | 5.4.2.12 | WP_072578459.1 | -
SCYSSL_1: SCYSSL | 2 Reduced glutathione + S-Sulfo-L-cysteine <-> L-Cysteine + Oxidized glutathione + H+ + Sulfite | cytosol | - | - | -
SHSL1_1: O succinylhomoserine lyase  L cysteine | L-Cysteine + O-Succinyl-L-homoserine -> H+ + Succinate + L Cystathionine | cytosol | - | WP_072580665.1 | -
CYSTL_1: Cystathionine b lyase | H2O + L Cystathionine -> L-Homocysteine + Ammonium + Pyruvate | cytosol | - | WP_072580664.1 | -
POR_2: Pyruvate synthase | Coenzyme A + Pyruvate + Ferredoxin (oxidized form 4:2) <-> Acetyl-CoA + CO2 + H+ + Ferredoxin (reduced form 4:2) | cytosol | - | - | -
HMGCOASi: Hydroxymethylglutaryl CoA synthase (ir) | Acetoacetyl-CoA + Acetyl-CoA + H2O -> Coenzyme A + H+ + Hydroxymethylglutaryl CoA | cytosol | 2.3.3.10 | - | -
Growth: Biomass reaction | 0.000215957 10-Formyltetrahydrofolate + 0.497466 L-Alanine + 0.000215957 S-Adenosyl-L-methionine + 0.286451 L-Arginine + 0.233442 L-Asparagine + 0.233442 L-Aspartate + 52.4155 ATP + 0.00504062 Calcium + 0.00504062 Chloride + 0.000557809 Coenzyme A + 9.68419e-05 Co2+ + 0.129292 CTP + 0.000686609 Cu2+ + 0.0886878 L-Cysteine + 0.0253397 DATP + 0.0261638 DCTP + 0.0261638 DGTP + 0.0253397 DTTP + 0.000215957 Flavin adenine dinucleotide oxidized + 0.00650293 Fe2+ + 0.00756142 Fe3+ + 0.254849 L-Glutamine + 0.254849 L-Glutamate + 0.59329 Glycine + 0.208303 GTP + 47.0666 H2O + 0.0917461 L-Histidine + 0.281354 L-Isoleucine + 0.189029 Potassium + 0.436303 L-Leucine + 0.332324 L-Lysine + 0.148832 L-Methionine + 0.00840103 Magnesium + 0.000215957 5,10-Methylenetetrahydrofolate + 0.000669178 Mn2+ + 9.68419e-05 Menaquinol 8 + 0.00177318 Nicotinamide adenine dinucleotide + 0.000432883 Nicotinamide adenine dinucleotide phosphate + 0.179414 L-Phenylalanine + 0.214074 L-Proline + 0.000215957 Pyridoxal 5'-phosphate + 0.000215957 Riboflavin + 0.208977 L-Serine + 0.004201 Sulfate + 0.000215957 5,6,7,8-Tetrahydrofolate + 0.000215957 Thiamine diphosphate + 0.245675 L-Threonine + 0.0550478 L-Tryptophan + 0.133541 L-Tyrosine + 0.0968419 Undecaprenyl-diphospho-N-acetylmuramoyl-(N-acetylglucosamine)-L-ala-D-glu-meso-2,6-diaminopimeloyl-D-ala-D-ala + 0.139553 UTP + 0.409798 L-Valine + 0.000330231 Zinc -> 52.2462 ADP + 52.2462 H+ + 52.242 Phosphate + 0.749462 Diphosphate | cytosol | - | - | -